(R)-pantothenate biosynthesis in Pseudonocardia broussonetiae

Class: Cofactor biosynthesis. Proteins placed by automatic annotation (unreviewed entries).

Sub-pathway: (R)-pantoate from 3-methyl-2-oxobutanoate
Step 1 of 2: 3-methyl-2-oxobutanoate hydroxymethyltransferase (EC 2.1.2.11). Genes: panB (HOP40_33855, A0A6M6JUB0)
  (6R)-5,10-methylene-5,6,7,8-tetrahydrofolate + 3-methyl-2-oxobutanoate + H2O = 2-dehydropantoate + (6S)-5,6,7,8-tetrahydrofolate [RHEA:11824]
Step 2 of 2: 2-dehydropantoate 2-reductase (EC 1.1.1.169). Genes: HOP40_22025 (A0A6M6JLB5), HOP40_31040 (A0A6M6JTZ1)
  (R)-pantoate + NADP(+) = 2-dehydropantoate + NADPH + H(+) [RHEA:16233]

Sub-pathway: beta-alanine from L-aspartate
Step 1 of 1: aspartate 1-decarboxylase (EC 4.1.1.11). Genes: panD (HOP40_09565, A0A6M6JHZ1)
  L-aspartate + H(+) = beta-alanine + CO2 [RHEA:19497]

Sub-pathway: (R)-pantothenate from (R)-pantoate and beta-alanine
Step 1 of 1: pantoate--beta-alanine ligase (AMP-forming) (EC 6.3.2.1). Genes: panC (HOP40_09560, A0A6M6JDM6)
  (R)-pantoate + beta-alanine + ATP = (R)-pantothenate + AMP + diphosphate + H(+) [RHEA:10912]
